Divinyl ether biosynthesis II (13-LOX)

Organism: Medicago truncatula
Source: Plant Reactome R-MTR-1119566; GO: ether biosynthetic process (GO:1901503)

Inferred computationally, by protein orthology, from the curated rice pathway; names of forms and residue numbers follow that pathway's proteins.

Part of: Secondary metabolism

Steps:

Step 1: Lipoxygenase
Equation: LINA + O2 -> 13-HPOD
Location: cytosol
Where:
  LINA = linoleic acid
  13-HPOD = 13(S)-HPODE